Organism: Atopobium deltae. Proteins placed by automatic annotation (unreviewed entries).

Member: purine-nucleoside phosphorylase (EC 2.4.2.1). Genes: HMPREF3192_01284 (A0A133XPR0)
  a purine 2'-deoxy-D-ribonucleoside + phosphate = a purine nucleobase + 2-deoxy-alpha-D-ribose 1-phosphate [RHEA:36431]

Pathway: purine nucleoside salvage (purine metabolism) in Atopobium deltae.
